# Cytoskeleton organisation > microfilament network > actin polymerisation > SCAR/WAVE ARP2/3-activating complex > component NAP1

Organism: Spirodela polyrhiza
Source: MapMan bin assignment (MapMan store resource 545)

Genes assigned to this bin (1):
- spipo8g0019700

Identifier: 20.2.2.2.2
Parent bin: Cytoskeleton organisation > microfilament network > actin polymerisation > SCAR/WAVE ARP2/3-activating complex
